One subsystem of AGORA2 Lachnospiraceae nov ERR2221111, a genome-scale metabolic model of Lachnospiraceae nov ERR2221111, version 2.01: 14 reactions and 11 genes.
Reactions are grouped by the subsystem they have in other AGORA2 strains.

- Glyceraldehyde 3-phosphate + proton + Pyruvate => Carbon dioxide + 1-deoxy-D-xylulose 5-phosphate in the cytoplasm. 1-deoxy-D-xylulose 5-phosphate synthase (EC 4.1.3.37), encoded by ERR2221111.contigs.RAST.CDS.705.
- 1-deoxy-D-xylulose 5-phosphate + proton + Nicotinamide adenine dinucleotide phosphate - reduced <=> 2-C-methyl-D-erythritol 4-phosphate + Nicotinamide adenine dinucleotide phosphate in the cytoplasm. 1-deoxy-D-xylulose reductoisomerase, reversible (EC 1.1.1.267), encoded by ERR2221111.contigs.RAST.CDS.4823.
- 2-C-methyl-D-erythritol 4-phosphate + CTP + proton => 4-(cytidine 5-diphospho)-2-C-methyl-D-erythritol + Diphosphate in the cytoplasm. 2-C-methyl-D-erythritol 4-phosphate cytidylyltransferase (EC 2.7.7.60), encoded by ERR2221111.contigs.RAST.CDS.549 or ERR2221111.contigs.RAST.CDS.1749 or ERR2221111.contigs.RAST.CDS.912.
- 4-(cytidine 5-diphospho)-2-C-methyl-D-erythritol + ATP => 2-phospho-4-(cytidine 5-diphospho)-2-C-methyl-D-erythritol + ADP + proton in the cytoplasm. 4-(cytidine 5-diphospho)-2-C-methyl-D-erythritol kinase (EC 2.7.1.148), encoded by ERR2221111.contigs.RAST.CDS.3975.
- 2-phospho-4-(cytidine 5-diphospho)-2-C-methyl-D-erythritol => 2-C-methyl-D-erythritol 2,4-cyclodiphosphate + CMP in the cytoplasm. 2-C-methyl-D-erythritol 2,4-cyclodiphosphate synthase (EC 4.6.1.12), encoded by ERR2221111.contigs.RAST.CDS.5575.
- 2-C-methyl-D-erythritol 2,4-cyclodiphosphate + Nicotinamide adenine dinucleotide - reduced => 1-hydroxy-2-methyl-2-(E)-butenyl 4-diphosphate + Water + Nicotinamide adenine dinucleotide in the cytoplasm. 2C-methyl-D-erythritol 2,4 cyclodiphosphate dehydratase (EC 1.17.7.1), encoded by ERR2221111.contigs.RAST.CDS.4825.
- 1-hydroxy-2-methyl-2-(E)-butenyl 4-diphosphate + proton + Nicotinamide adenine dinucleotide - reduced => Dimethylallyl diphosphate + Water + Nicotinamide adenine dinucleotide in the cytoplasm. 1-hydroxy-2-methyl-2-(E)-butenyl 4-diphosphate reductase (dmpp) (EC 1.17.1.2), encoded by ERR2221111.contigs.RAST.CDS.5438.
- 1-hydroxy-2-methyl-2-(E)-butenyl 4-diphosphate + proton + Nicotinamide adenine dinucleotide phosphate - reduced <=> Dimethylallyl diphosphate + Water + Nicotinamide adenine dinucleotide phosphate in the cytoplasm. 4-hydroxy-3-methylbut-2-enyl diphosphate reductase (NADP), reversible (EC 1.17.1.2), encoded by ERR2221111.contigs.RAST.CDS.5438.
- 1-hydroxy-2-methyl-2-(E)-butenyl 4-diphosphate + proton + Nicotinamide adenine dinucleotide - reduced => Water + Isopentenyl diphosphate + Nicotinamide adenine dinucleotide in the cytoplasm. 1-hydroxy-2-methyl-2-(E)-butenyl 4-diphosphate reductase (ipdp) (EC 1.17.1.2), encoded by ERR2221111.contigs.RAST.CDS.5438.
- 2-trans,6-trans,10-trans-geranylgeranyl diphosphate(3-) + Isopentenyl diphosphate => all-trans-Pentaprenyl diphosphate + Diphosphate in the cytoplasm. geranylgeranyltranstransferase (EC 2.5.1.81), encoded by ERR2221111.contigs.RAST.CDS.3397 or ERR2221111.contigs.RAST.CDS.1350.
- Isopentenyl diphosphate + all-trans-Pentaprenyl diphosphate => all-trans-Hexaprenyl diphosphate + Diphosphate in the cytoplasm. trans-pentaprenyltranstransferase (EC 2.5.1.90), encoded by ERR2221111.contigs.RAST.CDS.3397 or ERR2221111.contigs.RAST.CDS.1350.
- all-trans-Hexaprenyl diphosphate + Isopentenyl diphosphate => all-trans-Heptaprenyl diphosphate + Diphosphate in the cytoplasm. trans-hexaprenyltranstransferase (EC 2.5.1.30), encoded by ERR2221111.contigs.RAST.CDS.3397 or (unknown gene and ERR2221111.contigs.RAST.CDS.1350).
- all-trans-Heptaprenyl diphosphate + Isopentenyl diphosphate => all-trans-Octaprenyl diphosphate + Diphosphate in the cytoplasm. all-trans-Heptaprenyltransferase (EC 2.5.1.90), encoded by ERR2221111.contigs.RAST.CDS.3397.
- 1-hydroxy-2-methyl-2-(E)-butenyl 4-diphosphate + proton + Nicotinamide adenine dinucleotide phosphate - reduced => Water + Isopentenyl diphosphate + Nicotinamide adenine dinucleotide phosphate in the cytoplasm. isopentenyl-diphosphateNAD(P)+ oxidoreductase (EC 1.17.1.2), encoded by ERR2221111.contigs.RAST.CDS.5438.

Genes: ERR2221111.contigs.RAST.CDS.3975, ERR2221111.contigs.RAST.CDS.5438, ERR2221111.contigs.RAST.CDS.4823, ERR2221111.contigs.RAST.CDS.705, ERR2221111.contigs.RAST.CDS.3397, ERR2221111.contigs.RAST.CDS.1350, ERR2221111.contigs.RAST.CDS.4825, ERR2221111.contigs.RAST.CDS.5575, ERR2221111.contigs.RAST.CDS.549, ERR2221111.contigs.RAST.CDS.1749, ERR2221111.contigs.RAST.CDS.912

Subsystem: Terpenoid backbone biosynthesis